Organism: Amborella trichopoda
Source: MapMan bin assignment (PLAZA 5.0)

Genes assigned to this bin (2):
- ATR0705G159
- ATR0723G015

MapMan bin: Phytohormone action > strigolactone > biosynthesis > carotenoid cleavage dioxygenase (CCD8)
Identifier: 11.9.1.3
Parent bin: Phytohormone action > strigolactone > biosynthesis
